Phagosome - Diospyros lotus (date-plum)
KEGG pathway dlt04145
Organism: Diospyros lotus (date-plum) (Eukaryotes > Plants > Eudicots > Ebony family)
Derived from the reference map by orthology, which does not show that the pathway is active here.
Only part of this genome's gene assignments is listed here.
Class: Cellular Processes > Transport and catabolism

Interactions and regulation (reference wiring, genes placed by orthology)
  127789841 [RAB5A] group (127789841 [RAB5A], 127800728 [RAB5A], 127803402 [RAB5A], 127808886 [RAB5A]) binds 127809817 [PIK3C3].
  127800200 [RAB7A] binds 127804312 [TUBA].

Genes
  127809817: phosphatidylinositol 3-kinase [K00914; EC 2.7.1.137]
  127809670: putative 1-phosphatidylinositol-3-phosphate 5-kinase FAB1C [K00921; EC 2.7.1.150]
  127786806: cathepsin B-like protease 2 [K01363; EC 3.4.22.1]
  127801633: dynamin-2A-like [K01528; EC 3.6.5.5]
  127809767: dynamin-2A-like [K01528; EC 3.6.5.5]
  127790644: V-type H+-transporting ATPase subunit H [K02144]
  127794396: V-type proton ATPase catalytic subunit A [K02145; EC 7.1.2.2]
  127806793: V-type H+-transporting ATPase subunit d [K02146]
  127790307: V-type H+-transporting ATPase subunit C [K02148]
  127806732: V-type H+-transporting ATPase subunit G [K02152]
  127807244: V-type proton ATPase subunit a1-like isoform X1 [K02154]
  127807614: V-type proton ATPase subunit a3-like [K02154]
  127807954: V-type proton ATPase 16 kDa proteolipid subunit-like [K02155]
  127792196: rac-like GTP-binding protein RAC2 [K04392]
  127801569: rac-like GTP-binding protein 5 [K04392]
  127802593: rac-like GTP-binding protein 5 [K04392]
  127803466: rac-like GTP-binding protein ARAC1 [K04392]
  127808801: rac-like GTP-binding protein 5 isoform X1 [K04392]
  127814224: rac-like GTP-binding protein 5 [K04392]
  127803828: protein transport protein Sec61 subunit gamma [K07342]
  127804312: tubulin alpha-4 chain-like [K07374]
  127789841: ras-related protein Rab5A-like isoform X1 [K07887]
  127800728: ras-related protein RHN1 isoform X1 [K07887]
  127803402: ras-related protein RHN1-like [K07887]
  127808886: ras-related protein RABF2b [K07887]
  127800200: ras-related protein Rab7-like [K07897; EC 3.6.5.2]
  127793445: calreticulin-3-like [K08057]
  127805819: calreticulin-3-like [K08057]
  127806200: phosphoinositide-3-kinase, regulatory subunit 4 [K08333; EC 2.7.11.1]
  127786468: beclin [K08334]
  127795293: ubiquitin-like protein ATG12 [K08336]
  127808163: ubiquitin-like modifier-activating enzyme ATG7 [K08337]
  127800026: autophagy-related protein 5 [K08339]
  127786747: autophagy-related protein 8f isoform X1 [K08341]
  127786811: autophagy-related protein 8f [K08341]
  127808070: autophagy-related protein 8C-like [K08341]
  127812057: autophagy-related protein 8C-like isoform X1 [K08341]
  127803600: cysteine protease ATG4-like isoform X1 [K08342; EC 3.4.22.-]
  127789576: ubiquitin-like-conjugating enzyme ATG3 [K08343]
  127806339: syntaxin 18 [K08492]
  127797066: vesicle-associated membrane protein 725-like [K08515]
  127800010: vesicle-associated membrane protein 722 isoform X1 [K08515]
  127795643: vesicle transport protein SEC22 [K08517]
  127789623: uncharacterized protein LOC127789623 [K10418]
  127791999: dynein light chain 1, cytoplasmic-like [K10418]
  127793756: dynein light chain 1, cytoplasmic-like [K10418]
  127806501: dynein light chain 1, cytoplasmic-like [K10418]
  127806112: preprotein translocase subunit SCY1, chloroplastic isoform X1 [K10956]
  127800267: Rab5 GDP/GTP exchange factor [K20131]
  127792441: vacuolar protein sorting-associated protein 11 [K20179]
  127813406: vacuolar protein sorting-associated protein 16 [K20180]
  127806050: vacuolar protein sorting-associated protein 18 [K20181]
  127796417: vacuolar protein sorting-associated protein 33A [K20182]
  127803918: Vam6/Vps39-like protein vacuolar protein sorting-associated protein 39 [K20183]
  127803342: vacuolar protein sorting-associated protein 41 [K20184]
  127798683: UV radiation resistance-associated gene protein [K21249]
  127799189: vacuolar fusion protein CCZ1, animal type [K27045]
